Pathway: Mycolic acid biosynthesis - Pseudomonas danubii JDS02PS016
KEGG pathway pdan00074
Organism: Pseudomonas danubii JDS02PS016
The steps and any description are KEGG's general ones. This genome's genes are matched to them by orthology.
Only part of this genome's gene assignments is listed here.
Class: Metabolism > Lipid metabolism

Mycolic acids are alpha-alkyl, beta-hydroxy long-chain fatty acids, which are essential components of the cell walls of mycobacteria and related bacteria such as Nocardia and Rhodococcus. The structures of mycolic acids are composed of a meromycolic chain and an alpha-branch. Functional groups and carbon chain lengths vary depending on the genus, species and strain levels of bacteria. Corynebacteria also synthesize mycolic acids, called corynomycolic acids, which are shorter and less modified than mycobacterial mycolic acids. In mycobacteria, the biosynthetic pathway starts with de novo synthesis and elongation of fatty acids by FAS I and FAS II, respectively. FAS II products undergo further elongation, desaturation and modification to produce meromycolic acids, while carboxylation of very-long-chain acyl-CoA further elongated by FAS I yields carboxyacyl-CoA (alpha-branch). Mycolic beta-ketoester formed by condensation of the activated meromycolic chain and the carboxylated acyl chain, upon reduction, leads to the mature mycolate, TMM (trehalose monomycolate). Mycolyltransferase (Ag85) then catalyzes the transfer of a mycolate from TMM to the cell wall arabinogalactan and to other TMMs to form mAGP and TDM (trehalose dimycolate), respectively.

## Reactions
  Apo-[acyl-carrier protein] => Acyl-carrier protein. CoA + Apo-[acyl-carrier protein] <=> Adenosine 3',5'-bisphosphate + Acyl-carrier protein (R01625, EC 2.7.8.7). Catalysed by enterobactin synthetase component D / holo-[acyl-carrier protein] synthase: PFZ56_27580.
